UDP-alpha-D-xylose biosynthesis in Methanococcoides vulcani

Class: Nucleotide-sugar biosynthesis. Proteins placed by automatic annotation (unreviewed entries).

Other members. Genes: SAMN04488587_1731 (A0A1I0ANY8)
